Organism: Zea mays CML322
Source: MaizeGDB_E2P2_CML322 E2P2 pathway table (computationally predicted pathway/genome database)

Reaction steps:
1. L-arginine + H+ => agmatine + CO2 (EC 4.1.1.19; location: periplasm (sensu Gram-negative Bacteria), cytosol)
   enzyme: arginine decarboxylase, encoded by Zm00025ab066050, Zm00025ab192520, Zm00025ab371450, Zm00025ab392580, Zm00025ab410230, Zm00025ab410240, Zm00025ab436150
2. H2O + L-arginine => urea + L-ornithine (EC 3.5.3.1)
   enzyme: arginase, encoded by Zm00025ab435590
3. L-ornithine + H+ => putrescine + CO2 (EC 4.1.1.17)
   enzyme: ornithine decarboxylase, encoded by Zm00025ab117440, Zm00025ab331990, Zm00025ab343980
4. agmatine + H2O => putrescine + urea (EC 3.5.3.11)
   no enzyme is linked to this step in the database
   follows step 1

Genes (11): Zm00025ab066050, Zm00025ab192520, Zm00025ab371450, Zm00025ab392580, Zm00025ab410230, Zm00025ab410240, Zm00025ab436150, Zm00025ab435590, Zm00025ab117440, Zm00025ab331990, Zm00025ab343980

The pathway described above is: putrescine biosynthesis IV

Identifier: PWY-6305
Synonyms: putrescine biosynthesis in plants; ODC and ADC putrescine biosynthesis
Pathway class: Putrescine Biosynthesis
Evidence in the reference record: computational

Summary (from the reference record of this pathway):
This pathway produces the polyamine putrescine. This metabolite like other polyamines is cationic and may be involved in interactions with proteins, DNA and RNA molecules. It particpates in the developmental and physiological functions as well as in aiding regulatory processes. In plants polyamines are also known to be stress molecules [PMID 16531054]. The biosynthesis of putrescine in plants occurs via either the ornithine decarboxylase or arginine decarboxylase route, sometimes by both, unlike putrescine biosynthesis in microbes, where either one of these routes are exclusively followed. The pathway depicted here is one where the two routes are connected in plants. In tobacco, putrescine is a precursor of nicotine which is a powerful anti-herbivore toxin. Nicotine is induced by wounding or by elicitation by methyljasmonate treatment. The enzymes of this pathway are recruited during stress and characterized by high transcript accumulation during the stress periods [PMID 15322128]. Polyamines also accumulate in plant organs as conjugates of hydrocinnamate, formed by an amide bond. The polyamines are stored in organs in any one predominant form of the conjugated putrescine [PMID 8660289].
